Organism: Mycolicibacterium insubricum. Proteins placed by automatic annotation (unreviewed entries).

Sub-pathway: N(2)-acetyl-L-ornithine from L-glutamate
Step 1 of 4: amino-acid N-acetyltransferase (EC 2.3.1.1); glutamate N-acetyltransferase (EC 2.3.1.35). Genes: argJ (BST26_06710, A0A1X0DI14)
  L-glutamate + acetyl-CoA = N-acetyl-L-glutamate + CoA + H(+) [RHEA:24292]
  N(2)-acetyl-L-ornithine + L-glutamate = N-acetyl-L-glutamate + L-ornithine [RHEA:15349]
Step 2 of 4: acetylglutamate kinase (EC 2.7.2.8). Genes: argB (BST26_06715, A0A1X0DI36)
  N-acetyl-L-glutamate + ATP = N-acetyl-L-glutamyl 5-phosphate + ADP [RHEA:14629]
Step 3 of 4: N-acetyl-gamma-glutamyl-phosphate reductase (EC 1.2.1.38). Genes: argC (BST26_06705, A0A1X0DJL5)
  N-acetyl-L-glutamate 5-semialdehyde + phosphate + NADP(+) = N-acetyl-L-glutamyl 5-phosphate + NADPH + H(+) [RHEA:21588]
Step 4 of 4: acetylornithine transaminase (EC 2.6.1.11). Genes: argD (BST26_06720, A0A1X0DI15)
  N(2)-acetyl-L-ornithine + 2-oxoglutarate = N-acetyl-L-glutamate 5-semialdehyde + L-glutamate [RHEA:18049]

Sub-pathway: carbamoyl phosphate from bicarbonate
Step 1 of 1: carbamoyl-phosphate synthase (glutamine-hydrolyzing) (EC 6.3.5.5). Genes: carA (BST26_09970, A0A1X0DEN1)
  hydrogencarbonate + L-glutamine + 2 ATP + H2O = carbamoyl phosphate + L-glutamate + 2 ADP + phosphate + 2 H(+) [RHEA:18633]
  L-glutamine + H2O = L-glutamate + NH4(+) [RHEA:15889]
Step 1 of 1: carbamoyl-phosphate synthase (glutamine-hydrolyzing) (EC 6.3.5.5); carbamoyl-phosphate synthase (ammonia) (EC 6.3.4.16). Genes: carB (BST26_09975, A0A1X0DEK2)
  hydrogencarbonate + L-glutamine + 2 ATP + H2O = carbamoyl phosphate + L-glutamate + 2 ADP + phosphate + 2 H(+) [RHEA:18633]
  hydrogencarbonate + NH4(+) + 2 ATP = carbamoyl phosphate + 2 ADP + phosphate + 2 H(+) [RHEA:18029]

Sub-pathway: L-arginine from L-ornithine and carbamoyl phosphate
Step 2 of 3: argininosuccinate synthase (EC 6.3.4.5). Genes: argG (BST26_06735, A0A1X0DI11)
  L-citrulline + L-aspartate + ATP = 2-(N(omega)-L-arginino)succinate + AMP + diphosphate + H(+) [RHEA:10932]
Step 3 of 3: argininosuccinate lyase (EC 4.3.2.1). Genes: argH (BST26_06740, A0A1X0DI30)
  2-(N(omega)-L-arginino)succinate = fumarate + L-arginine [RHEA:24020]

Not placed at a step:
Other members. Genes: argR (BST26_06730, A0A1X0DHY8)

Pathway: L-arginine biosynthesis (amino-acid biosynthesis) in Mycolicibacterium insubricum.
